MapMan bin: Protein translocation > mitochondrion > inner mitochondrion membrane TIM translocation system
Species: Salvia bowleyana
Database: MapMan bin assignment (PLAZA 5.0)
Identifier: 23.2.3
Parent bin: Protein translocation > mitochondrion
Child terms with annotated genes: Protein translocation > mitochondrion > inner mitochondrion membrane TIM translocation system > component Pam16 (1); Protein translocation > mitochondrion > inner mitochondrion membrane TIM translocation system > component Pam18 (3); Protein translocation > mitochondrion > inner mitochondrion membrane TIM translocation system > component Tim44 (1); Protein translocation > mitochondrion > inner mitochondrion membrane TIM translocation system > component Tim17 (4); Protein translocation > mitochondrion > inner mitochondrion membrane TIM translocation system > component Tim23 (1); Protein translocation > mitochondrion > inner mitochondrion membrane TIM translocation system > component Tim21 (2); Protein translocation > mitochondrion > inner mitochondrion membrane TIM translocation system > phosphatase component Tim50 (1); Protein translocation > mitochondrion > inner mitochondrion membrane TIM translocation system > component B14-7 (1)

Protein translocation > mitochondrion > inner mitochondrion membrane TIM translocation system > component Pam16 (1):
- SalBow3G3785

Protein translocation > mitochondrion > inner mitochondrion membrane TIM translocation system > component Pam18 (3):
- SalBow3G0379
- SalBow5G1414
- SalBow5G2896

Protein translocation > mitochondrion > inner mitochondrion membrane TIM translocation system > component Tim44 (1):
- SalBow1G3185

Protein translocation > mitochondrion > inner mitochondrion membrane TIM translocation system > component Tim17 (4):
- SalBow1G8089
- SalBow4G1966
- SalBow7G0882
- SalBow7G3015

Protein translocation > mitochondrion > inner mitochondrion membrane TIM translocation system > component Tim23 (1):
- SalBow6G1020

Protein translocation > mitochondrion > inner mitochondrion membrane TIM translocation system > component Tim21 (2):
- SalBow5G2512
- SalBow5G5418

Protein translocation > mitochondrion > inner mitochondrion membrane TIM translocation system > phosphatase component Tim50 (1):
- SalBow8G2437

Protein translocation > mitochondrion > inner mitochondrion membrane TIM translocation system > component B14-7 (1):
- SalBow6G0397
